Lipid metabolism > lipid degradation > phospholipase activities > phospholipase A1 activities > PLIP1 phosphatidylglycerol lipase
Ostreococcus lucimarinus, MapMan bin assignment (Mercator4 X4, Ensembl Plants 39)

Identifier: 5.7.2.1.3
Parent bin: Lipid metabolism > lipid degradation > phospholipase activities > phospholipase A1 activities

Genes assigned to this bin (1):
- OSTLU_17468 (hypothetical protein)
